Styrene degradation - Pimelobacter simplex
KEGG pathway psim00643
Organism: Pimelobacter simplex (Prokaryotes > Bacteria > Actinomycetota > Pimelobacter)
Derived from the reference map by orthology, which does not show that the pathway is active here.
Class: Metabolism > Xenobiotics biodegradation and metabolism

## Reactions
  Homogentisate => 4-Maleylacetoacetate. Homogentisate + Oxygen <=> 4-Maleylacetoacetate (R02519, EC 1.13.11.5). Catalysed by homogentisate 1,2-dioxygenase: KR76_20045.
  4-Fumarylacetoacetate => Fumarate + Acetoacetate. Acetoacetate + Fumarate <=> 4-Fumarylacetoacetate + H2O (R01364, EC 3.7.1.2). Catalysed by fumarylacetoacetase: KR76_20055.
  Acrylonitrile => Acrylamide. Acrylamide <=> Acrylonitrile + H2O (R05379, EC 4.2.1.84). Catalysed by nitrile hydratase subunit alpha: KR76_24365; nitrile hydratase subunit beta: KR76_24370.
  Acrylamide => Acrylic acid. Acrylic acid + Ammonia <=> Acrylamide + H2O (R05551, EC 3.5.1.4). Catalysed by amidase: KR76_04415, KR76_07365, KR76_16340.
  Phenylacetonitrile => 2-Phenylacetamide. Phenylacetonitrile + H2O <=> 2-Phenylacetamide (R07854, EC 4.2.1.84). Catalysed by nitrile hydratase subunit alpha: KR76_24365; nitrile hydratase subunit beta: KR76_24370.
  2-Phenylacetamide => Phenylacetic acid. 2-Phenylacetamide + H2O <=> Phenylacetic acid + Ammonia (R02540, EC 3.5.1.4). Catalysed by amidase: KR76_04415, KR76_07365, KR76_16340.
  Phenylacetonitrile => Phenylacetic acid. Phenylacetonitrile + 2 H2O <=> Phenylacetic acid + Ammonia (R07855, EC 3.5.5.1). Catalysed by nitrilase: KR76_04335.
